One subsystem of ecModel (Yeast-Species-GEMs, ec_Lachancea_thermotolerans_GEM), a genome-scale metabolic model of Lachancea thermotolerans: 30 reactions and 16 genes.

reaction | equation | compartment | EC | gene rule | PMID
alpha-glucosidase | H2O + maltose => 2 D-glucose | cytoplasm | 3.2.1.10, 3.2.1.20 | C5DJ17_LACTC or C5DNS6_LACTC or C5DC62_LACTC or C5E2I7_LACTC | -
hexokinase (D-glucose:ATP) (arm) | ATP + D-glucose => pmet_r_0534 | cytoplasm | - | C5DFN3_LACTC or C5DK21_LACTC or C5DLG0_LACTC | -
hexokinase (D-glucose:ATP) (No1) | 4.9781e-06 prot_C5DFN3 + pmet_r_0534 => ADP + D-glucose 6-phosphate + H+ | cytoplasm | - | C5DFN3_LACTC | -
phosphoglucomutase | D-glucose 6-phosphate => D-glucose 1-phosphate | cytoplasm | 5.4.2.2 | C5DGF0_LACTC | -
phosphoglucomutase (reversible) | D-glucose 1-phosphate => D-glucose 6-phosphate | cytoplasm | 5.4.2.2 | C5DGF0_LACTC | -
UTP-glucose-1-phosphate uridylyltransferase (No1) | D-glucose 1-phosphate + H+ + UTP + 6.9444e-06 prot_C5DGQ6 => diphosphate + UDP-D-glucose | cytoplasm | - | C5DGQ6_LACTC | -
UDPglucose 4-epimerase | UDP-D-glucose => UDP-D-galactose | cytoplasm | 5.1.3.2, 5.1.3.3 | C5DBE6_LACTC | -
UDPglucose 4-epimerase (reversible) | UDP-D-galactose => UDP-D-glucose | cytoplasm | 5.1.3.2, 5.1.3.3 | C5DBE6_LACTC | -
UDPglucose--hexose-1-phosphate uridylyltransferase (No1) | alpha-D-galactose 1-phosphate + UDP-D-glucose + 2.8144e-07 prot_C5DBE7 => D-glucose 1-phosphate + UDP-D-galactose | cytoplasm | - | C5DBE7_LACTC | -
UDPglucose--hexose-1-phosphate uridylyltransferase (reversible) (No1) | D-glucose 1-phosphate + UDP-D-galactose + 2.8144e-07 prot_C5DBE7 => alpha-D-galactose 1-phosphate + UDP-D-glucose | cytoplasm | - | C5DBE7_LACTC | -
galactose-1-phosphate uridylyltransferase (No1) | alpha-D-galactose 1-phosphate + H+ + UTP + 2.8144e-07 prot_C5DBE7 => diphosphate + UDP-D-galactose | cytoplasm | - | C5DBE7_LACTC | -
UTP-glucose-1-phosphate uridylyltransferase (reversible) (No1) | diphosphate + UDP-D-glucose + 4.3745e-05 prot_C5DGQ6 => D-glucose 1-phosphate + H+ + UTP | cytoplasm | - | C5DGQ6_LACTC | -
hexokinase (D-glucose:ATP) (No2) | pmet_r_0534 + 4.9781e-06 prot_C5DK21 => ADP + D-glucose 6-phosphate + H+ | cytoplasm | - | C5DK21_LACTC | -
hexokinase (D-glucose:ATP) (No3) | 4.9781e-06 prot_C5DLG0 + pmet_r_0534 => ADP + D-glucose 6-phosphate + H+ | cytoplasm | - | C5DLG0_LACTC | -
galactokinase | ATP + D-galactose => ADP + alpha-D-galactose 1-phosphate + H+ | cytoplasm | 2.7.1.6 | C5DBE5_LACTC | -
sucrose hydrolyzing enxyme | H2O + sucrose => D-fructose + D-glucose | extracellular | 3.2.1.26 | C5DDR9_LACTC | -
hexokinase (D-fructose:ATP) (arm) | ATP + D-fructose => pmet_r_0533 | cytoplasm | - | C5DFN3_LACTC or C5DLG0_LACTC | -
hexokinase (D-fructose:ATP) (No1) | pmet_r_0533 + 4.9781e-06 prot_C5DFN3 => ADP + D-fructose 6-phosphate + H+ | cytoplasm | - | C5DFN3_LACTC | -
phosphofructokinase (arm) | ATP + D-fructose 6-phosphate => pmet_r_0886 | cytoplasm | - | C5DCN7_LACTC or C5DBW5_LACTC | -
phosphofructokinase (No1) | pmet_r_0886 + 7.7809e-07 prot_C5DCN7 => ADP + D-fructose 1,6-bisphosphate + H+ | cytoplasm | - | C5DCN7_LACTC | -
phosphofructokinase (No2) | pmet_r_0886 + 7.7809e-07 prot_C5DBW5 => ADP + D-fructose 1,6-bisphosphate + H+ | cytoplasm | - | C5DBW5_LACTC | -
hexokinase (D-fructose:ATP) (No2) | pmet_r_0533 + 4.9781e-06 prot_C5DLG0 => ADP + D-fructose 6-phosphate + H+ | cytoplasm | - | C5DLG0_LACTC | -
hexokinase (D-mannose:ATP) (arm) | ATP + D-mannose => pmet_r_0535 | cytoplasm | - | C5DFN3_LACTC or C5DLG0_LACTC | -
hexokinase (D-mannose:ATP) (No1) | 4.9781e-06 prot_C5DFN3 + pmet_r_0535 => ADP + D-mannose 6-phosphate + H+ | cytoplasm | - | C5DFN3_LACTC | -
hexokinase (D-mannose:ATP) (No2) | 4.9781e-06 prot_C5DLG0 + pmet_r_0535 => ADP + D-mannose 6-phosphate + H+ | cytoplasm | - | C5DLG0_LACTC | -
phosphofructokinase (s7p) (arm) | ATP + sedoheptulose 7-phosphate => pmet_r_0887 | cytoplasm | - | C5DCN7_LACTC or C5DBW5_LACTC | -
phosphofructokinase (s7p) (No1) | 7.7809e-07 prot_C5DCN7 + pmet_r_0887 => ADP + H+ + sedoheptulose 1,7-bisphosphate | cytoplasm | - | C5DCN7_LACTC | -
phosphofructokinase (s7p) (No2) | 7.7809e-07 prot_C5DBW5 + pmet_r_0887 => ADP + H+ + sedoheptulose 1,7-bisphosphate | cytoplasm | - | C5DBW5_LACTC | -
phosphopentomutase | alpha-D-ribose 1-phosphate(2-) => ribose-5-phosphate | cytoplasm | 5.4.2.2, 5.4.2.7 | C5DGF0_LACTC or C5DDU5_LACTC | -
phosphopentomutase (reversible) | ribose-5-phosphate => alpha-D-ribose 1-phosphate(2-) | cytoplasm | 5.4.2.2, 5.4.2.7 | C5DGF0_LACTC or C5DDU5_LACTC | -

Subsystem: Galactose metabolism